Integrin cell surface interactions

Organism: Sus scrofa
Source: Reactome R-SSC-216083; GO: extracellular matrix organization (GO:0030198)

Inferred computationally, by protein orthology, from the curated human pathway; names of forms and residue numbers follow that pathway's proteins.

Evidence (PubMed): 15147720, 8866399, 19273203, 12231361, 10215583

Part of: Extracellular matrix organization

Steps (the source gives no order; links and order are inferred where one step's product is used by another):

Step 1. ITGA4:ITGB1 binds natalizumab
Inputs: ITGA4:ITGB1 [plasma membrane] + AN100226 (6591) [extracellular region]
Outputs: ITGA4:ITGB1:natalizumab [plasma membrane]
Where:
  ITGA4:ITGB1 = complex of ITGA4, ITGB1
  ITGA4:ITGB1:natalizumab = complex of ITGA4:ITGB1, AN100226 (6591)
Evidence (PubMed): 15293871, 15851719
Next: step 2, step 3

Step 2. VCAM1 binds Integrin alpha4beta1
Inputs: ITGA4:ITGB1 + VCAM1
Outputs: integrin alpha4beta1:VCAM1
Location: plasma membrane
Inhibited by: ITGA4:ITGB1:natalizumab
Where:
  integrin alpha4beta1:VCAM1 = complex of ITGA4:ITGB1, VCAM1
Evidence (PubMed): 7531291, 11857637

Step 3. Integrin alpha4beta1 binds JAM2:JAM3
Inputs: JAM2:JAM3 + ITGA4:ITGB1
Outputs: integrin alpha4beta1:JAM2:JAM3
Location: plasma membrane
Inhibited by: ITGA4:ITGB1:natalizumab
Where:
  JAM2:JAM3 = complex of JAM3, JAM2
  integrin alpha4beta1:JAM2:JAM3 = complex of JAM2:JAM3, ITGA4:ITGB1
Evidence (PubMed): 12070135, 17525755
Follows, from another pathway: JAM2 binds JAM3 (in Cell surface interactions at the vascular wall)

Step 4. Interaction of integrin alpha8beta1 with Tenascin-C
Inputs: Tenascin-C hexamer [extracellular region] + Integrin alpha8beta1 [plasma membrane]
Outputs: Integrin alpha8beta1:Tenascin-C hexamer [plasma membrane]
Where:
  Tenascin-C hexamer = complex of 6 TNC
  Integrin alpha8beta1 = complex of ITGB1, ITGA8(39-1063)
  Integrin alpha8beta1:Tenascin-C hexamer = complex of Tenascin-C hexamer, Integrin alpha8beta1
Evidence (PubMed): 7541634, 7559467

Step 5. Interaction of integrin alphaIIbbeta3 with Fibronectin
Inputs: FN1(32-2477) [extracellular region] + Integrin alphaIIb:beta3 [plasma membrane]
Outputs: Integrin alpha2bbeta3:FN1(32-2386) [plasma membrane]
Where:
  Integrin alphaIIb:beta3 = complex of ITGB3, ITGA2B(32-1039)
  Integrin alpha2bbeta3:FN1(32-2386) = complex of FN1(32-2477), Integrin alphaIIb:beta3
Evidence (PubMed): 16933105

Step 6. VTN (vitronectin) binds Integrin alphaVbeta3, alphaVbeta5, alphaVbeta8
Inputs: VTN [extracellular region] + Integrin alphaVbeta3, 5, 8 [plasma membrane]
Outputs: VTN:Integrin alphaVbeta3, 5, 8 [plasma membrane]
Where:
  Integrin alphaVbeta3, 5, 8 = any of Integrin alphaVbeta3, Integrin alphaVbeta5, Integrin alphaVbeta8
  Integrin alphaVbeta3 = complex of ITGAV(31-1048), ITGB3
  Integrin alphaVbeta5 = complex of ITGB5, ITGAV(31-1048)
  Integrin alphaVbeta8 = complex of ITGAV(31-1048), ITGB8
  VTN:Integrin alphaVbeta3, 5, 8 = complex of VTN, Integrin alphaVbeta3, 5, 8
Evidence (PubMed): 7525578, 17968485, 9251239, 9443892, 7559467, 7685013

Step 7. Interaction of integrin alphaIIb beta 3 with THBS1 (Thrombospondin-1)
Inputs: THBS1 [extracellular region] + Integrin alphaIIb:beta3 [plasma membrane]
Outputs: Integrin alphaIIbbeta3:THBS1 [plasma membrane]
Where:
  Integrin alphaIIbbeta3:THBS1 = complex of THBS1, Integrin alphaIIb:beta3
Evidence (PubMed): 2010551

Step 8. Tetrastatin binds integrin alphaVbeta3
Inputs: 3x4Hyp-3Hyp-GalHyl-COL4A4 NC1 domain [extracellular region] + Integrin alphaVbeta3 [plasma membrane]
Outputs: Tetrastatin:Integrin alphaVbeta3 [plasma membrane]
Where:
  3x4Hyp-3Hyp-GalHyl-COL4A4 NC1 domain: with 3 x (2S,4R)-4-hydroxyproline, (2S,3S)-3-hydroxyproline, O5-galactosyl-L-hydroxylysine
  Tetrastatin:Integrin alphaVbeta3 = complex of 3x4Hyp-3Hyp-GalHyl-COL4A4 NC1 domain, Integrin alphaVbeta3
Evidence (PubMed): 22539938

Step 9. Integrin alphaMbeta2 (MAC1) binds JAM3
Inputs: Integrin alphaMbeta2 + JAM3
Outputs: Integrin alphaMbeta2:JAM3
Location: plasma membrane
Where:
  Integrin alphaMbeta2 = complex of ITGB2, ITGAM
  Integrin alphaMbeta2:JAM3 = complex of Integrin alphaMbeta2, JAM3
Evidence (PubMed): 17525755, 17379836

Step 10. Interaction of integrin alphaVbeta3 with Tenascin
Inputs: TNC [extracellular region] + Integrin alphaVbeta3 [plasma membrane]
Outputs: Integrin alphaVbeta3:Tenascin [plasma membrane]
Where:
  Integrin alphaVbeta3:Tenascin = complex of TNC, Integrin alphaVbeta3
Evidence (PubMed): 8798654

Step 11. Collagen type IX binds integrin alpha11beta1
Inputs: Collagen type IX [extracellular region] + Integrin alpha11beta1 [plasma membrane]
Outputs: Collagen type X:Integrin alpha11beta1 [plasma membrane]
Where:
  Collagen type IX = complex of 3x4Hyp-3Hyp-GalHyl-COL9A3, 3x4Hyp-3Hyp-GalHyl-COL9A1, 3x4Hyp-3Hyp-GalHyl-COL9A2
  3x4Hyp-3Hyp-GalHyl-COL9A3: with (2S,3S)-3-hydroxyproline, 3 x (2S,4R)-4-hydroxyproline, O5-galactosyl-L-hydroxylysine
  3x4Hyp-3Hyp-GalHyl-COL9A1: with 3 x (2S,4R)-4-hydroxyproline, (2S,3S)-3-hydroxyproline, O5-galactosyl-L-hydroxylysine
  3x4Hyp-3Hyp-GalHyl-COL9A2: with 3 x (2S,4R)-4-hydroxyproline, (2S,3S)-3-hydroxyproline, O5-galactosyl-L-hydroxylysine
  Integrin alpha11beta1 = complex of ITGB1, ITGA11
  Collagen type X:Integrin alpha11beta1 = complex of Collagen type IX, Integrin alpha11beta1
Evidence (PubMed): 15383545

Step 12. Interaction of integrin alphaVbeta3 with von Willbrand Factor
Inputs: Integrin alphaVbeta3 [plasma membrane] + VWF multimer [extracellular region]
Outputs: Integrin alphaVbeta3:VWF multimer [plasma membrane]
Where:
  Integrin alphaVbeta3:VWF multimer = complex of Integrin alphaVbeta3, VWF multimer
Evidence (PubMed): 7505120

Step 13. Interaction of integrin alphaVbeta3 with IPSP (Bone sialoprotein 2)
Inputs: IBSP [extracellular region] + Integrin alphaVbeta3 [plasma membrane]
Outputs: Integrin alphaVbeta3:IBSP [plasma membrane]
Where:
  Integrin alphaVbeta3:IBSP = complex of IBSP, Integrin alphaVbeta3
Evidence (PubMed): 10640428

Step 14. Collagen types III, IV, V, VI, VIII, IX, XVI bind integrins alpha1beta1 and alpha2beta1
Inputs: Integrin alpha1beta1, alpha2beta1, alpha10beta1 [plasma membrane] + Collagen types III, IV, V, VI, VIII, IX, XVI [extracellular region]
Outputs: Collagen types III, IV, V, VI, VIII, IX, XVI:Integrins alpha1beta 1, alpha2beta1 [plasma membrane]
Where:
  Integrin alpha1beta1, alpha2beta1, alpha10beta1 = any of ITGA2:ITGB1, ITGA1:ITGB1, Integrin alpha10beta1
  ITGA2:ITGB1 = complex of ITGA2, ITGB1
  ITGA1:ITGB1 = complex of ITGB1, ITGA1
  Integrin alpha10beta1 = complex of ITGA10, ITGB1
  Collagen types III, IV, V, VI, VIII, IX, XVI = any of Collagen type III fibril, Collagen IV, Collagen V, Collagen type VI fibril, Collagen type VIII fibril, Collagen type IX, Collagen type XVI
  Collagen IV = any of Collagen type IV alpha1.alpha1.alpha2 network, Collagen type IV alpha1.alpha2.alpha5.alpha6 network
  Collagen type XVI = complex of 3 3x4Hyp-3Hyp-GalHyl-COL16A1
  3x4Hyp-3Hyp-GalHyl-COL16A1: with 3 x (2S,4R)-4-hydroxyproline, (2S,3S)-3-hydroxyproline, O5-galactosyl-L-hydroxylysine
  Collagen types III, IV, V, VI, VIII, IX, XVI:Integrins alpha1beta 1, alpha2beta1 = complex of Integrin alpha1beta1, alpha2beta1, alpha10beta1, Collagen types III, IV, V, VI, VIII, IX, XVI
Evidence (PubMed): 8118028, 9837901, 11572855, 23149016, 7615681, 15899827, 12682293, 16731529, 16754661, 10617582, 10713152, 10811134, 10986291, 11518510, 8344274, 15383545, 10366422, 18775695

Step 15. Endostatin binds integrin alphaVbeta3, alphaVbeta5, alpha3beta1, alpha5beta1
Inputs: Integrins alphaVbeta3, alphaVbeta5, alpha3beta1, alpha5beta1 [plasma membrane] + 3x4Hyp-3Hyp-GalHyl-COL18A1(?-1754) [extracellular region]
Outputs: Endostatin:Integrins alphaVbeta3, alphaVbeta5, alpha3beta1, alpha5beta1 [plasma membrane]
Where:
  Integrins alphaVbeta3, alphaVbeta5, alpha3beta1, alpha5beta1 = any of Integrin alphaVbeta3, Integrin alphaVbeta5, Integrin alpha3beta1, Integrin alpha5beta1
  Integrin alpha3beta1 = complex of ITGA3(33-1051), ITGB1
  Integrin alpha5beta1 = complex of ITGA5(42-894), ITGB1
  3x4Hyp-3Hyp-GalHyl-COL18A1(?-1754): with 3 x (2S,4R)-4-hydroxyproline, (2S,3S)-3-hydroxyproline, O5-galactosyl-L-hydroxylysine
  Endostatin:Integrins alphaVbeta3, alphaVbeta5, alpha3beta1, alpha5beta1 = complex of Integrins alphaVbeta3, alphaVbeta5, alpha3beta1, alpha5beta1, 3x4Hyp-3Hyp-GalHyl-COL18A1(?-1754)
Evidence (PubMed): 19472178, 11158588, 19502598, 22884367

Step 16. Collagen type VII binds integrin alpha2beta1
Inputs: Collagen type VII fibril [extracellular region] + ITGA2:ITGB1 [plasma membrane]
Outputs: Collagen type VII fibril:Integrin alpha2beta1 [plasma membrane]
Where:
  Collagen type VII fibril:Integrin alpha2beta1 = complex of Collagen type VII fibril, ITGA2:ITGB1
Evidence (PubMed): 12617725, 10366422

Step 17. Collagen type II binds integrin alpha10beta1
Inputs: Collagen type II fibril [extracellular region] + Mg2+ [extracellular region] + Integrin alpha10beta1 [plasma membrane]
Outputs: Integrin alpha10beta1:Collagen type II fibril:Mg2+ [plasma membrane]
Where:
  Integrin alpha10beta1:Collagen type II fibril:Mg2+ = complex of Collagen type II fibril, Mg2+, Integrin alpha10beta1
Evidence (PubMed): 15713743, 17581134

Step 18. Interaction of integrin alphaVbeta3 with PECAM1
Inputs: Homologues of PECAM1 + Integrin alphaVbeta3
Outputs: Integrin alphaVbeta3:PECAM1
Location: plasma membrane
Where:
  Homologues of PECAM1 = any of PECAM1
  Integrin alphaVbeta3:PECAM1 = complex of Homologues of PECAM1, Integrin alphaVbeta3
Evidence (PubMed): 8838667, 7542249

Step 19. Adhesion of integrin αIIbβ3 to fibrin network
Inputs: Integrin alphaIIb:beta3 [plasma membrane] + fibrin multimer [extracellular region]
Outputs: Integrin alpha IIb beta 3:fibrin multimer [plasma membrane]
Where:
  fibrin multimer = complex of 3 fibrin monomer
  fibrin monomer = complex of 2 FGA, 2 FGB, 2 FGG
  Integrin alpha IIb beta 3:fibrin multimer = complex of ITGB3, ITGA2B(32-1039), fibrin multimer
Evidence (PubMed): 26149019, 10605720, 36700400, 30934104, 29021578, 26867579, 1597464, 29296957, 26391523, 26721892, 24338009, 28277676, 18710925, 29269394
Follows, from another pathway: n fibrin monomers -> fibrin multimer (in Fibrin formation)
Leads on, in another pathway, to: αIIbβ3:fibrin multimer ->αIIbβ3:fibrin multimer, crosslinked + NH4+ (in Fibrin formation)

Step 20. Interaction of integrin alpha9beta1 with Tenascin-C
Inputs: Tenascin-C hexamer [extracellular region] + Integrin alpha9beta1 [plasma membrane]
Outputs: Integrin alpha9beta1:Tenascin-C hexamer [plasma membrane]
Where:
  Integrin alpha9beta1 = complex of ITGA9, ITGB1
  Integrin alpha9beta1:Tenascin-C hexamer = complex of Tenascin-C hexamer, Integrin alpha9beta1
Evidence (PubMed): 9565552

Step 21. SPP1 (osteopontin) binds integrin alpha5beta1, alpha9beta1
Inputs: SPP1 [extracellular region] + Integrin alpha5beta1, alpha9beta1 [plasma membrane]
Outputs: SPP1:Integrin alpha5beta1, alpha9beta1 [plasma membrane]
Where:
  Integrin alpha5beta1, alpha9beta1 = any of Integrin alpha5beta1, Integrin alpha9beta1
  SPP1:Integrin alpha5beta1, alpha9beta1 = complex of SPP1, Integrin alpha5beta1, alpha9beta1
Evidence (PubMed): 9614184, 8910476, 21232243, 10673366, 10593924, 9547293, 7532190, 9892210

Step 22. Interaction of integrin alpha9beta1 with VCAM1
Inputs: VCAM1 + Integrin alpha9beta1
Outputs: Integrin alpha9beta1:VCAM-1
Location: plasma membrane
Where:
  Integrin alpha9beta1:VCAM-1 = complex of VCAM1, Integrin alpha9beta1
Evidence (PubMed): 10209034

Step 23. Integrins alpha4beta1, alpha8beta1, alphaVbeta1, alphaVbeta3, alphaVbeta6 bind Fibronectin matrix
Inputs: Integrin alpha4beta1, alpha8beta1, alphaVbeta1, alphaVbeta3, alphaVbeta6 [plasma membrane] + Fibronectin matrix [extracellular region]
Outputs: Integrin alpha4beta1, alpha8beta1, alphaVbeta6:Fibronectin matrix [plasma membrane]
Where:
  Integrin alpha4beta1, alpha8beta1, alphaVbeta1, alphaVbeta3, alphaVbeta6 = any of ITGA4:ITGB1, Integrin alpha8beta1, Integrin alphaVbeta1, Integrin alphaVbeta3, Integrin alphaVbeta6
  Integrin alphaVbeta1 = complex of ITGAV(31-1048), ITGB1
  Integrin alphaVbeta6 = complex of ITGAV(31-1048), ITGB6
  Integrin alpha4beta1, alpha8beta1, alphaVbeta6:Fibronectin matrix = complex of Integrin alpha4beta1, alpha8beta1, alphaVbeta1, alphaVbeta3, alphaVbeta6, Fibronectin matrix
Evidence (PubMed): 12415008, 20690820, 7626807, 9159220, 7587632, 8565074, 15687337, 15721307, 1588291, 9858236, 8969861, 1532572

Step 24. Integrin alphaXbeta2 binds JAM3
Inputs: ITGAX:ITGB2 + JAM3
Outputs: Integrin alphaXbeta2:JAM3
Location: plasma membrane
Where:
  ITGAX:ITGB2 = complex of ITGB2, A0A287AAG8
  Integrin alphaXbeta2:JAM3 = complex of ITGAX:ITGB2, JAM3
Evidence (PubMed): 17525755, 12208882, 17625065

Step 25. Collagen types VI, IX bind integrin alpha10beta1
Inputs: Integrin alpha10beta1 [plasma membrane] + Collagen type VI network, Collagen type IX [extracellular region]
Outputs: Collagen tupe VI network, Collagen type IX:Integrin alpha10beta1 [plasma membrane]
Where:
  Collagen type VI network, Collagen type IX = any of Collagen type VI fibril, Collagen type IX
  Collagen tupe VI network, Collagen type IX:Integrin alpha10beta1 = complex of Integrin alpha10beta1, Collagen type VI network, Collagen type IX
Evidence (PubMed): 11572855, 15383545

Step 26. ICAM1-5 bind Integrin alphaLbeta2 (LFA-1)
Inputs: ICAM 1-5 + Integrin alphaLbeta2
Outputs: LFA-1:ICAM 1-5
Location: plasma membrane
Where:
  ICAM 1-5 = any of ICAM1, ICAM2, ICAM3, ICAM4, ICAM5
  Integrin alphaLbeta2 = complex of ITGB2, ITGAL
  LFA-1:ICAM 1-5 = complex of ICAM 1-5, Integrin alphaLbeta2
Evidence (PubMed): 11857637, 8995416

Step 27. Osteopontin binds CD44
Inputs: CD44 [plasma membrane] + SPP1 [extracellular region]
Outputs: SPP1:CD44 [plasma membrane]
Where:
  SPP1:CD44 = complex of CD44, SPP1
Evidence (PubMed): 23251004, 8910476, 21232243, 10593924, 9547293, 8560266, 18292776, 7532190, 9892210

Step 28. Arresten binds integrin alpha1beta1
Inputs: 3x4Hyp-3Hyp-GalHyl-COL4A1(1445-1669) [extracellular region] + ITGA1:ITGB1 [plasma membrane]
Outputs: Arresten:Integrin alpha1beta1 [plasma membrane]
Where:
  3x4Hyp-3Hyp-GalHyl-COL4A1(1445-1669): with 3 x (2S,4R)-4-hydroxyproline, (2S,3S)-3-hydroxyproline, O5-galactosyl-L-hydroxylysine
  Arresten:Integrin alpha1beta1 = complex of 3x4Hyp-3Hyp-GalHyl-COL4A1(1445-1669), ITGA1:ITGB1
Evidence (PubMed): 23227231, 36012259, 10811134, 18775695

Step 29. MADCAM1-1 binds Integrin alpha4beta7
Inputs: Integrin alpha4beta7 + 2 MADCAM1
Outputs: Integrin alpha4beta7:MADCAM1
Location: plasma membrane
Where:
  Integrin alpha4beta7 = complex of ITGA4, ITGB7
  Integrin alpha4beta7:MADCAM1 = complex of Integrin alpha4beta7, 2 MADCAM1
Evidence (PubMed): 9700512, 11807247

Step 30. Integrin alphaLbeta2 (LFA-1) binds F11R (JAM-A)
Inputs: Integrin alphaLbeta2 + F11R
Outputs: Integrin alphaLbeta2:F11R
Location: plasma membrane
Where:
  Integrin alphaLbeta2:F11R = complex of Integrin alphaLbeta2, F11R
Evidence (PubMed): 15681301, 17525755, 11812992, 15528364

Step 31. Interaction of integrin alphaEbeta7 with Cadherin-1
Inputs: CDH1(155-882) homologue I3L5Z1 + Integrin alphaEbeta7
Outputs: Integrin alphaEbeta7:Cadherin-1
Location: plasma membrane
Where:
  Integrin alphaEbeta7 = complex of ITGB7, ITGAE(19-1179)
  Integrin alphaEbeta7:Cadherin-1 = complex of CDH1(155-882) homologue I3L5Z1, Integrin alphaEbeta7
Evidence (PubMed): 15330449, 16002701

Step 32. COMP binds Integrin alpha5beta1, Integrin alphaVbeta3, CD47
Inputs: Integrin alpha5beta1, Integrin alphaVbeta3, CD47 [plasma membrane] + COMP pentamer [extracellular region]
Outputs: COMP pentamer:Integrin alpha5beta1, Integrin alphaVbeta3, CD47 [plasma membrane]
Where:
  Integrin alpha5beta1, Integrin alphaVbeta3, CD47 = any of Integrin alpha5beta1, Integrin alphaVbeta3, CD47
  COMP pentamer = complex of 5 COMP
  COMP pentamer:Integrin alpha5beta1, Integrin alphaVbeta3, CD47 = complex of Integrin alpha5beta1, Integrin alphaVbeta3, CD47, COMP pentamer
Evidence (PubMed): 20033473, 1556122, 15345499, 16051604, 10601736, 1556121

Step 33. THBS1 (Thrombospondin-1) binds Integrin alpha3beta1, alpha4beta1
Inputs: THBS1 trimer [extracellular region] + Integrin alpha3beta1, alpha4beta1 [plasma membrane]
Outputs: Integrin alpha3beta1, alpha4beta1:THBS1 trimer [plasma membrane]
Where:
  THBS1 trimer = complex of 3 THBS1
  Integrin alpha3beta1, alpha4beta1 = any of Integrin alpha3beta1, ITGA4:ITGB1
  Integrin alpha3beta1, alpha4beta1:THBS1 trimer = complex of THBS1 trimer, Integrin alpha3beta1, alpha4beta1
Evidence (PubMed): 10982388, 11980922

Step 34. Collagen type XIII binds Integrin alpha1beta1
Inputs: ITGA1:ITGB1 + Collagen type XIII
Outputs: Collagen type XIII:Integrin alpha1beta1
Location: plasma membrane
Where:
  Collagen type XIII = complex of 3 3x4Hyp-3Hyp-GalHyl-COL13A1
  3x4Hyp-3Hyp-GalHyl-COL13A1: with 3 x (2S,4R)-4-hydroxyproline, (2S,3S)-3-hydroxyproline, O5-galactosyl-L-hydroxylysine
  Collagen type XIII:Integrin alpha1beta1 = complex of ITGA1:ITGB1, Collagen type XIII
Evidence (PubMed): 9885280, 10713152

Step 35. Interaction of integrin alphaIIbbeta3 with von Willebrand factor
Inputs: Integrin alphaIIb:beta3 [plasma membrane] + VWF multimer [extracellular region]
Outputs: Integrin alphaIIbbeta3:VWF multimer [plasma membrane]
Where:
  Integrin alphaIIbbeta3:VWF multimer = complex of Integrin alphaIIb:beta3, VWF multimer
Evidence (PubMed): 12585966, 11713259

Step 36. Canstatin binds integrins alphaVbeta3, alphaVbeta5
Inputs: 3x4Hyp-3Hyp-GalHyl-COL4A2(1486-1712) [extracellular region] + Integrins alphaVbeta3, alphaVbeta5 [plasma membrane]
Outputs: Canstatin:Integrins alphaVbeta3, alphaVbeta5 [plasma membrane]
Where:
  3x4Hyp-3Hyp-GalHyl-COL4A2(1486-1712): with 3 x (2S,4R)-4-hydroxyproline, (2S,3S)-3-hydroxyproline, O5-galactosyl-L-hydroxylysine
  Integrins alphaVbeta3, alphaVbeta5 = any of Integrin alphaVbeta3, Integrin alphaVbeta5
  Canstatin:Integrins alphaVbeta3, alphaVbeta5 = complex of 3x4Hyp-3Hyp-GalHyl-COL4A2(1486-1712), Integrins alphaVbeta3, alphaVbeta5
Evidence (PubMed): 15899827

Step 37. LUM (lumican) binds integrin alpha2beta1
Inputs: LUM [extracellular region] + ITGA2:ITGB1 [plasma membrane]
Outputs: LUM:Integrin alpha2beta1 [plasma membrane]
Where:
  LUM:Integrin alpha2beta1 = complex of LUM, ITGA2:ITGB1
Evidence (PubMed): 20705068, 12766039, 12089156, 21752432

Step 38. Interaction of integrin alphaDbeta2 with fibrin
Inputs: Integrin alphaDbeta2 [plasma membrane] + Mg2+ [extracellular region] + fibrin multimer [extracellular region]
Outputs: Integrin alphaDbeta2:fibrin multimer:Mg++ [plasma membrane]
Where:
  Integrin alphaDbeta2 = complex of ITGB2, ITGAD
  Integrin alphaDbeta2:fibrin multimer:Mg++ = complex of Integrin alphaDbeta2, Mg2+, fibrin multimer
Evidence (PubMed): 10438935, 16239428

Step 39. Interaction of integrin alphaXbeta2 with fibrin
Inputs: ITGAX:ITGB2 [plasma membrane] + fibrin multimer [extracellular region]
Outputs: Integrin alphaXbeta2:fibrin multimer [plasma membrane]
Where:
  Integrin alphaXbeta2:fibrin multimer = complex of ITGAX:ITGB2, fibrin multimer
Evidence (PubMed): 10543983, 17339034

Participating genes (58): 6591, A0A287AAG8, A9X6R3, CD44, CD47, COL13A1, COL16A1, COL18A1, COL4A1, COL4A2, COL4A4, COL9A1, COL9A2, COL9A3, COMP, F11R, FGA, FGB, FGG, FN1, I3L5Z1, IBSP, ICAM1, ICAM2, ICAM3, ICAM4, ICAM5, ITGA1, ITGA10, ITGA11, ITGA2, ITGA2B, ITGA3, ITGA4, ITGA5, ITGA8, ITGA9, ITGAD, ITGAE, ITGAL, ITGAM, ITGAV, ITGB1, ITGB2, ITGB3, ITGB5, ITGB6, ITGB7, JAM2, JAM3, LUM, MADCAM1, PECAM1, SPP1, THBS1, TNC, VCAM1, VTN